L-histidine biosynthesis in Bifidobacterium boum

Class: Amino-acid biosynthesis. Proteins placed by automatic annotation (unreviewed entries).

Sub-pathway: L-histidine from 5-phospho-alpha-D-ribose 1-diphosphate
Step 1 of 9: ATP phosphoribosyltransferase (EC 2.4.2.17). Genes: hisG (BBOU_0076, A0A086ZRR3)
  1-(5-phospho-beta-D-ribosyl)-ATP + diphosphate = 5-phospho-alpha-D-ribose 1-diphosphate + ATP [RHEA:18473]
Step 2 of 9: phosphoribosyl-ATP diphosphatase (EC 3.6.1.31). Genes: hisE (BBOU_0077, A0A086ZRR4)
  1-(5-phospho-beta-D-ribosyl)-ATP + H2O = 1-(5-phospho-beta-D-ribosyl)-5'-AMP + diphosphate + H(+) [RHEA:22828]
Step 3 of 9: phosphoribosyl-AMP cyclohydrolase (EC 3.5.4.19); phosphoribosyl-ATP diphosphatase (EC 3.6.1.31). Genes: hisI (BBOU_0083, A0A086ZRS0)
  1-(5-phospho-beta-D-ribosyl)-5'-AMP + H2O = 1-(5-phospho-beta-D-ribosyl)-5-[(5-phospho-beta-D-ribosylamino)methylideneamino]imidazole-4-carboxamide [RHEA:20049]
  1-(5-phospho-beta-D-ribosyl)-ATP + H2O = 1-(5-phospho-beta-D-ribosyl)-5'-AMP + diphosphate + H(+) [RHEA:22828]
Step 4 of 9: 1-(5-phosphoribosyl)-5-[(5-phosphoribosylamino)methylideneamino]imidazole-4-carboxamide isomerase (EC 5.3.1.16). Genes: hisA (BBOU_0659, A0A086ZPT0)
  1-(5-phospho-beta-D-ribosyl)-5-[(5-phospho-beta-D-ribosylamino)methylideneamino]imidazole-4-carboxamide = 5-[(5-phospho-1-deoxy-D-ribulos-1-ylimino)methylamino]-1-(5-phospho-beta-D-ribosyl)imidazole-4-carboxamide [RHEA:15469]
Step 5 of 9: imidazole glycerol-phosphate synthase (EC 4.3.2.10). Genes: hisF (BBOU_0084, A0A086ZRS1)
  5-[(5-phospho-1-deoxy-D-ribulos-1-ylimino)methylamino]-1-(5-phospho-beta-D-ribosyl)imidazole-4-carboxamide + L-glutamine = D-erythro-1-(imidazol-4-yl)glycerol 3-phosphate + 5-amino-1-(5-phospho-beta-D-ribosyl)imidazole-4-carboxamide + L-glutamate + H(+) [RHEA:24793]
Step 5 of 9: imidazole glycerol-phosphate synthase (EC 4.3.2.10); glutaminase (EC 3.5.1.2). Genes: hisH (BBOU_0660, A0A086ZPT1)
  5-[(5-phospho-1-deoxy-D-ribulos-1-ylimino)methylamino]-1-(5-phospho-beta-D-ribosyl)imidazole-4-carboxamide + L-glutamine = D-erythro-1-(imidazol-4-yl)glycerol 3-phosphate + 5-amino-1-(5-phospho-beta-D-ribosyl)imidazole-4-carboxamide + L-glutamate + H(+) [RHEA:24793]
  L-glutamine + H2O = L-glutamate + NH4(+) [RHEA:15889]
Step 6 of 9: imidazoleglycerol-phosphate dehydratase (EC 4.2.1.19). Genes: hisB (BBOU_0662, A0A086ZPT3)
  D-erythro-1-(imidazol-4-yl)glycerol 3-phosphate = 3-(imidazol-4-yl)-2-oxopropyl phosphate + H2O [RHEA:11040]
Step 7 of 9: histidinol-phosphate transaminase (EC 2.6.1.9). Genes: hisC (BBOU_1537, A0A086ZIU5), hisC (BBOU_0663, A0A086ZPT4)
  L-histidinol phosphate + 2-oxoglutarate = 3-(imidazol-4-yl)-2-oxopropyl phosphate + L-glutamate [RHEA:23744]
Step 9 of 9: histidinol dehydrogenase (EC 1.1.1.23). Genes: hisD (BBOU_0664, A0A086ZPT5)
  L-histidinol + 2 NAD(+) + H2O = L-histidine + 2 NADH + 3 H(+) [RHEA:20641]
